Glycogen biosynthesis in Cellulomonas cellasea DSM 20118

Class: Glycan biosynthesis. Proteins placed by automatic annotation (unreviewed entries).

Member: maltokinase (EC 2.7.1.175). Genes: Q760_00625 (A0A0A0B6X9)
  D-maltose + ATP = alpha-maltose 1-phosphate + ADP + H(+) [RHEA:31915]
Other members. Genes: glgB (Q760_00580, A0A0A0B5X7)
